UMP biosynthesis via de novo pathway in Aliiroseovarius halocynthiae

Class: Pyrimidine metabolism. Proteins placed by automatic annotation (unreviewed entries).

Sub-pathway: (S)-dihydroorotate from bicarbonate
Step 1 of 3: carbamoyl-phosphate synthase (glutamine-hydrolyzing) (EC 6.3.5.5); glutaminase (EC 3.5.1.2). Genes: carA (FIL88_09755, A0A545SR95)
  hydrogencarbonate + L-glutamine + 2 ATP + H2O = carbamoyl phosphate + L-glutamate + 2 ADP + phosphate + 2 H(+) [RHEA:18633]
  L-glutamine + H2O = L-glutamate + NH4(+) [RHEA:15889]
Step 1 of 3: carbamoyl-phosphate synthase (glutamine-hydrolyzing) (EC 6.3.5.5); carbamoyl-phosphate synthase (ammonia) (EC 6.3.4.16). Genes: carB (FIL88_00795, A0A545SZS9)
  hydrogencarbonate + L-glutamine + 2 ATP + H2O = carbamoyl phosphate + L-glutamate + 2 ADP + phosphate + 2 H(+) [RHEA:18633]
  hydrogencarbonate + NH4(+) + 2 ATP = carbamoyl phosphate + 2 ADP + phosphate + 2 H(+) [RHEA:18029]
Step 2 of 3: aspartate carbamoyltransferase (EC 2.1.3.2). Genes: pyrB (FIL88_00715, A0A545SZR5)
  carbamoyl phosphate + L-aspartate = N-carbamoyl-L-aspartate + phosphate + H(+) [RHEA:20013]
Step 3 of 3: dihydroorotase (EC 3.5.2.3). Genes: pyrC (FIL88_15230, A0A545SMD9)
  (S)-dihydroorotate + H2O = N-carbamoyl-L-aspartate + H(+) [RHEA:24296]

Sub-pathway: orotate from (S)-dihydroorotate (quinone route)
Step 1 of 1: dihydroorotate dehydrogenase (quinone) (EC 1.3.5.2). Genes: pyrD (FIL88_09450, A0A545SR49)
  (S)-dihydroorotate + a quinone = orotate + a quinol [RHEA:30187]

Sub-pathway: UMP from orotate
Step 1 of 2: orotate phosphoribosyltransferase (EC 2.4.2.10). Genes: pyrE (FIL88_15235, A0A545SMA7)
  orotidine 5'-phosphate + diphosphate = orotate + 5-phospho-alpha-D-ribose 1-diphosphate [RHEA:10380]
Step 2 of 2: orotidine-5'-phosphate decarboxylase (EC 4.1.1.23). Genes: pyrF (FIL88_11620, A0A545SPF7)
  orotidine 5'-phosphate + H(+) = UMP + CO2 [RHEA:11596]
